# Proteasome - Xylanimonas allomyrinae
KEGG pathway xyl03050
Organism: Xylanimonas allomyrinae (Prokaryotes > Bacteria > Actinomycetota > Xylanimonas)
Genes are placed on KEGG's reference pathway by orthology. The organism may not use every step.
Only part of this genome's gene assignments is listed here.
Class: Genetic Information Processing > Folding, sorting and degradation

[Genes]
prcB (ET495_03615): proteasome subunit beta [K03433; EC 3.4.25.1]
arc (ET495_03600): proteasome-associated ATPase [K13527]
